Clusters of the STRING functional association network
Organism: Klebsiella pneumoniae subsp. pneumoniae MGH 78578

DNA-directed DNA polymerase, and Mismatched DNA binding: polB, dinB, mutS, xni, dnaN, polA, mutL
Mixed, incl. Thiaminase activity, and Monosaccharide binding: KPN_01727, KPN_01728, KPN_01730, KPN_01732, KPN_01733, KPN_01734
Mixed, incl. Autoinducer AI-2 transmembrane transport, and Putative sugar-binding domain: yneC, yneB, yneA, ydeZ, ydeY, ego, ydeW, ydeV
Inositol phosphate metabolism, and Xylose isomerase-like superfamily: KPN_00381, KPN_00504, KPN_00505, KPN_00506, KPN_00507, KPN_00537, KPN_00538, KPN_00539, KPN_00540, KPN_01370, KPN_01371, KPN_01372, ydaN, dcp, KPN_01795, KPN_01796, KPN_01797, ydgJ, KPN_01960, KPN_02836, yggG, yhhX, KPN_03912, KPN_03913, KPN_03914, KPN_04669, KPN_04670, KPN_04671, KPN_04672, KPN_04673, KPN_04674, iolG, KPN_04676, iolE
Inositol phosphate metabolism, and Xylose isomerase-like TIM barrel: KPN_00381, KPN_00504, KPN_00505, KPN_00506, KPN_00507, KPN_00538, KPN_00539, KPN_00540, KPN_01795, KPN_01796, KPN_01797, ydgJ, KPN_01960, KPN_02836, yhhX, KPN_03912, KPN_03913, KPN_03914, KPN_04669, KPN_04670, KPN_04671, KPN_04672, KPN_04673, KPN_04674, iolG, KPN_04676, iolE
Inositol catabolic process, and Xylose isomerase-like TIM barrel: KPN_00381, KPN_00504, KPN_00505, KPN_00506, KPN_00507, KPN_00538, KPN_00539, KPN_00540, KPN_01795, KPN_01796, KPN_01797, yhhX, KPN_04669, KPN_04670, KPN_04671, KPN_04672, KPN_04673, KPN_04674, iolG, KPN_04676, iolE
Inositol catabolic process, and Xylose isomerase-like TIM barrel: KPN_00504, KPN_00505, KPN_00506, KPN_00507, KPN_01796, KPN_01797, KPN_04669, KPN_04670, KPN_04671, KPN_04672, KPN_04673, KPN_04674, iolG, KPN_04676, iolE
Inositol catabolic process, and Xylose isomerase-like TIM barrel: KPN_00504, KPN_00505, KPN_00507, KPN_04669, KPN_04671, KPN_04673, KPN_04674, iolG, KPN_04676, iolE
Inositol catabolic process: KPN_00504, KPN_00505, KPN_04671, KPN_04673, KPN_04674
Gfo/Idh/MocA-like oxidoreductase, C-terminal, and Nucleoside H+ symporter: KPN_00381, KPN_00538, KPN_00539, KPN_00540, yhhX
Mixed, incl. Peptidase M3A/M3B, and Peptidase M48: KPN_01370, KPN_01371, KPN_01372, ydaN, dcp, yggG
Mixed, incl. Transcription regulator FadR/GntR, C-terminal, and Galactonate metabolic process: pdhR, kduD, ydfI, ydfH, uxaB, kdgR, KPN_02539, uxuA, yeiQ, yfaU, yfaV, yfaW, yfaX, gudD, gudX, gudP, KPN_03255, kduD-2, uxaA, uxaC, exuT, exuR, garD, uxuA-2, KPN_03641, KPN_03642, KPN_03643, kdgK, lldP, lldR, yibK, KPN_04087, dgoT, dgoD, dgoA, dgoK, dgoR, iclR, yjgK, KPN_04792, KPN_04793, KPN_04794, KPN_04795, KPN_04796, KPN_04797
Mixed, incl. Galactonate metabolic process, and Uronic acid metabolic process: kduD, ydfI, uxaB, kdgR, KPN_02539, uxuA, yeiQ, yfaU, yfaV, yfaW, yfaX, gudD, gudX, gudP, KPN_03255, kduD-2, uxaA, uxaC, exuT, exuR, garD, uxuA-2, kdgK, dgoT, dgoD, dgoA, dgoK, dgoR, yjgK, KPN_04792, KPN_04793, KPN_04794, KPN_04795, KPN_04796, KPN_04797
Mixed, incl. Galactonate metabolic process, and Enolase C-terminal domain-like: KPN_02539, yfaU, yfaV, yfaW, yfaX, gudD, gudX, gudP, garD, dgoT, dgoD, dgoA, dgoK, dgoR, KPN_04792, KPN_04793, KPN_04794, KPN_04795, KPN_04796, KPN_04797
Mixed, incl. Galactonate metabolic process, and Sodium:solute symporter family: dgoT, dgoD, dgoA, dgoK, dgoR, KPN_04792, KPN_04793, KPN_04794, KPN_04795, KPN_04796, KPN_04797
Mixed, incl. Galactonate metabolic process, and Sodium:solute symporter family: KPN_04792, KPN_04793, KPN_04794, KPN_04795, KPN_04796, KPN_04797
Galactonate metabolic process, and GntR, C-terminal: dgoT, dgoD, dgoA, dgoK, dgoR
D-Glucarate dehydratase-like, and SAF domain: KPN_02539, gudD, gudX, gudP, garD
Mixed, incl. Uronic acid metabolic process, and 2-dehydro-3-deoxy-D-gluconate 5-dehydrogenase: kduD, ydfI, uxaB, kdgR, uxuA, yeiQ, kduD-2, uxaA, uxaC, exuT, exuR, uxuA-2, kdgK, yjgK
Uronic acid metabolic process, and SAF domain: ydfI, uxaB, uxuA, uxaA, uxaC, uxuA-2
Transcription regulator FadR/GntR, C-terminal, and Sodium/sulphate symporter, conserved site: pdhR, ydfH, KPN_03641, KPN_03642, KPN_03643, lldP, lldR, yibK, KPN_04087, iclR
GntR, C-terminal, and Organic hydroxy compound transmembrane transporter activity: pdhR, lldP, lldR, yibK, KPN_04087
Transcription regulator FadR/GntR, C-terminal, and Sodium/sulphate symporter, conserved site: ydfH, KPN_03641, KPN_03642, KPN_03643, iclR
Mixed, incl. Sugar phosphate transporter, and CdaR, GGDEF-like domain: KPN_00071, KPN_00628, KPN_00629, KPN_00826, KPN_01688, KPN_01689, KPN_01690, KPN_01692, KPN_01697, KPN_01698, KPN_03142, KPN_03372, garP, yicN, uhpT, uhpC, uhpB, uhpA, ivbL
RNA-DNA hybrid ribonuclease activity, and DNA ligase activity: rnhB, rnhA, topA, ydbK, yicF
Mixed, incl. Sugar phosphate transporter, and CdaR, GGDEF-like domain: KPN_00071, KPN_00628, KPN_00629, KPN_00826, KPN_01688, KPN_01689, KPN_01690, KPN_01692, KPN_01697, KPN_01698, KPN_03142, KPN_03372, garP
Histidine acid phosphatase active site, and Sugar phosphate transporter: KPN_00071, KPN_00628, KPN_00629, KPN_00826, KPN_03372
Mixed, incl. CdaR, GGDEF-like domain, and Glyoxalase I, conserved site: KPN_01688, KPN_01689, KPN_01690, KPN_01692, KPN_01697, KPN_01698
Glycerate/sugar phosphate transporter, conserved site, and Signal transduction histidine kinase, subgroup 3, dimerisation and phosphoacceptor domain: yicN, uhpT, uhpC, uhpB, uhpA
Bacterial microcompartment, and Acetokinase family: eutC, eutB, yhfM, mmuP, mmuM, yfeG, yffI, eutL, eutC-2, eutB-2, eutA, eutH, eutG, eutJ, eutE, cchB, cchA, eutT, eutQ, eutP, ypfE, pocR, pduF, pduA, pudB, pduC, pduD, pduE, pduG, pduH, pduJ, pduK, pduL, pduM, pduN, pduO, pduP, pduQ, pduS, pduT, pduU, pduV, pduW, orfZ, dhaB3, dhaB2, dhaB1, orfY, orfW
Bacterial microcompartment: yfeG, yffI, eutL, eutC-2, eutB-2, eutA, eutH, eutG, eutJ, eutE, cchB, cchA, eutT, eutQ, eutP, ypfE, pocR, pduF, pduA, pudB, pduC, pduD, pduE, pduG, pduH, pduJ, pduK, pduL, pduM, pduN, pduO, pduP, pduQ, pduS, pduT, pduU, pduV, pduW, orfZ, dhaB3, dhaB2, dhaB1, orfY, orfW
Diol catabolic process, and CcmK-like superfamily: pduA, pudB, pduC, pduD, pduE, pduG, pduH, pduJ, pduK, pduL, pduM, pduN, pduO, pduP, pduQ, pduS, pduT, pduU, pduV, pduW, orfZ, dhaB3, dhaB2, dhaB1, orfY, orfW
Diol catabolic process, and CcmK-like superfamily: pduA, pudB, pduC, pduD, pduE, pduG, pduH, pduJ, pduK, pduL, pduM, pduN, pduO, pduP, pduQ, pduS, pduT, pduU, pduV, pduW
Diol catabolic process, and CcmK-like superfamily: pduJ, pduK, pduL, pduM, pduN, pduO, pduP, pduQ, pduS, pduT, pduU, pduV, pduW
CcmK-like superfamily, and EutN/Ccml superfamily: pduK, pduN, pduT, pduU, pduV
Diol catabolic process, and RnfC Barrel sandwich hybrid domain: pduL, pduO, pduP, pduQ, pduS, pduW
B12-dependent dehydratases, beta subunit, and DD-reactivating factor swiveling domain: pduC, pduD, pduE, pduG, pduH
Diol catabolic process, and Diol/glycerol dehydratase, large subunit: orfZ, dhaB3, dhaB2, dhaB1, orfY, orfW
Mixed, incl. Excinuclease repair complex, and Exodeoxyribonuclease VII complex: xseB, uvrB, mfd, ydjQ, uvrC, xseA, recX, recJ, xerD, rep, uvrD, uvrA, sms
Ethanolamine metabolic process, and CcmK-like superfamily: yfeG, yffI, eutL, eutC-2, eutB-2, eutA, eutH, eutG, eutJ, eutE, cchB, cchA, eutT, eutQ, eutP, ypfE
